Gluconeogenesis in Trichinella zimbabwensis

Class: Carbohydrate biosynthesis. Proteins placed by automatic annotation (unreviewed entries).

Member: fructose-bisphosphatase (EC 3.1.3.11). Genes: Fbp2 (T11_5077, A0A0V1I782)
  beta-D-fructose 1,6-bisphosphate + H2O = beta-D-fructose 6-phosphate + phosphate [RHEA:11064]
Member: triose-phosphate isomerase (EC 5.3.1.1). Genes: tpi-1 (T11_8689, A0A0V1H9M1)
  D-glyceraldehyde 3-phosphate = dihydroxyacetone phosphate [RHEA:18585]
